Glycine biosynthesis in Desulfotomaculum nigrificans CO-1-SRB

Class: Amino-acid biosynthesis. Proteins placed by automatic annotation (unreviewed entries).

Sub-pathway: glycine from L-serine
Step 1 of 1: glycine hydroxymethyltransferase (EC 2.1.2.1). Genes: glyA (Desca_2642, F6B5M8)
  (6R)-5,10-methylene-5,6,7,8-tetrahydrofolate + glycine + H2O = (6S)-5,6,7,8-tetrahydrofolate + L-serine [RHEA:15481]
